# Riboflavin metabolism - Bacteroides helcogenes
KEGG pathway bhl00740
Organism: Bacteroides helcogenes (Prokaryotes > Bacteria > Bacteroidota > Bacteroides)
Derived from the reference map by orthology, which does not show that the pathway is active here.
Class: Metabolism > Metabolism of cofactors and vitamins

## Riboflavin biosynthesis, plants and bacteria, GTP => riboflavin/FMN/FAD (module M00125, partly present)
1) GTP => 2,5-Diamino-6-(5-phospho-D-ribosylamino)pyrimidin-4(3H)-one. GTP + 4 H2O <=> Formate + 2,5-Diamino-6-(5-phospho-D-ribosylamino)pyrimidin-4(3H)-one + 2 Orthophosphate (R00425, EC 3.5.4.25). Catalysed by 3,4-dihydroxy 2-butanone 4-phosphate synthase / GTP cyclohydrolase II: Bache_0215.
2) 2,5-Diamino-6-(5-phospho-D-ribosylamino)pyrimidin-4(3H)-one => 5-Amino-6-(5'-phosphoribosylamino)uracil. 2,5-Diamino-6-(5-phospho-D-ribosylamino)pyrimidin-4(3H)-one + H2O <=> 5-Amino-6-(5'-phosphoribosylamino)uracil + Ammonia (R03459, EC 3.5.4.26). Catalysed by diaminohydroxyphosphoribosylaminopyrimidine deaminase / 5-amino-6-(5-phosphoribosylamino)uracil reductase: Bache_0320.
3) 5-Amino-6-(5'-phosphoribosylamino)uracil => 5-Amino-6-(5'-phospho-D-ribitylamino)uracil. 5-Amino-6-(5'-phospho-D-ribitylamino)uracil + NADP+ <=> 5-Amino-6-(5'-phosphoribosylamino)uracil + NADPH + H+ (R03458, EC 1.1.1.193). Catalysed by diaminohydroxyphosphoribosylaminopyrimidine deaminase / 5-amino-6-(5-phosphoribosylamino)uracil reductase: Bache_0320.
4) 5-Amino-6-(5'-phospho-D-ribitylamino)uracil => 5-Amino-6-(1-D-ribitylamino)uracil. Reaction R07280. No gene is listed for this step.
5) New starting compound: D-Ribulose 5-phosphate => L-3,4-Dihydroxybutan-2-one 4-phosphate. D-Ribulose 5-phosphate <=> L-3,4-Dihydroxybutan-2-one 4-phosphate + Formate (R07281, EC 4.1.99.12). Catalysed by 3,4-dihydroxy 2-butanone 4-phosphate synthase / GTP cyclohydrolase II: Bache_0215.
6) 5-Amino-6-(1-D-ribitylamino)uracil + L-3,4-Dihydroxybutan-2-one 4-phosphate => 6,7-Dimethyl-8-(D-ribityl)lumazine. 5-Amino-6-(1-D-ribitylamino)uracil + L-3,4-Dihydroxybutan-2-one 4-phosphate <=> 6,7-Dimethyl-8-(D-ribityl)lumazine + 2 H2O + Orthophosphate (R04457, EC 2.5.1.78). Catalysed by 6,7-dimethyl-8-ribityllumazine synthase: Bache_1439.
7) 6,7-Dimethyl-8-(D-ribityl)lumazine => Riboflavin. 2 6,7-Dimethyl-8-(D-ribityl)lumazine <=> Riboflavin + 5-Amino-6-(1-D-ribitylamino)uracil (R00066, EC 2.5.1.9). Catalysed by riboflavin synthase: Bache_1923.
8) Riboflavin => FMN. ATP + Riboflavin <=> ADP + FMN (R00549, EC 2.7.1.26). Catalysed by riboflavin kinase / FMN adenylyltransferase: riboflavin kinase (Bache_0970).
9) FMN => FAD. ATP + FMN <=> Diphosphate + FAD (R00161, EC 2.7.7.2). Catalysed by riboflavin kinase / FMN adenylyltransferase: riboflavin kinase.

## Further reactions
FMN => Riboflavin. FMN + H2O <=> Riboflavin + Orthophosphate (R00548, EC 3.1.3.2). Catalysed by acid phosphatase (class A): Bache_1168.
